Nucleotides and nucleic acids in Cellulomonas carbonis T26
Subsystem of EMBL GEMs Cellulomonas carbonis T26, a genome-scale metabolic model of Cellulomonas carbonis T26. It holds 4 reactions and 1 gene.
The model file names no subsystems; reactions are grouped by the subsystem or pathway that their identifiers have in BiGG, VMH, KEGG or MetaCyc, so a group may be only a fragment of its pathway.

1. 3  nucleotidase  3  AMP, EC 3.1.3.6
   H2O + 3'-AMP -> Adenosine + Phosphate  (cytosol)
   Genes: WP_043608435.1

2. 3  nucleotidase  3  UMP, EC 3.1.3.6
   H2O + 3'-UMP -> Phosphate + Uridine  (cytosol)
   Genes: WP_043608435.1

3. 3  nucleotidase  3  cMP, EC 3.1.3.6
   H2O + 3'-cmp -> Cytidine + Phosphate  (cytosol)
   Genes: WP_043608435.1

4. 3  nucleotidase  guanosine 3  phosphate, EC 3.1.3.6
   H2O + 3'-GMP -> Guanosine + Phosphate  (cytosol)
   Genes: WP_043608435.1